One subsystem of AGORA2 Pseudomonas oleovorans MOIL14HWK12, a genome-scale metabolic model of Pseudomonas oleovorans MOIL14HWK12, version 2.01: 12 reactions and 12 genes.
Reactions are grouped by the subsystem they have in other AGORA2 strains.

1. 3,4-Dihydroxy-2-butanone-4-phosphate synthase, EC 4.1.99.12
   D-ribulose 5-phosphate(2-) => 3,4-dihydroxy-2-butanone 4-phosphate + Formate + proton  (cytoplasm)
   Genes: g.206609.CDS.3298 and (g.206609.CDS.3298 or g.206609.CDS.3590)
   MetaNetX MNXR26412

2. riboflavin synthase, EC 2.5.1.9
   4-(1-D-Ribitylamino)-5-aminouracil + 3,4-dihydroxy-2-butanone 4-phosphate => 6,7-Dimethyl-8-(1-D-ribityl)lumazine + 2 Water + hydrogenphosphate  (cytoplasm)
   Genes: g.206609.CDS.3282
   MetaNetX MNXR82301

3. riboflavin synthase, EC 2.5.1.9
   2 6,7-Dimethyl-8-(1-D-ribityl)lumazine => 4-(1-D-Ribitylamino)-5-aminouracil + Riboflavin  (cytoplasm)
   Genes: g.206609.CDS.3773
   MetaNetX MNXR84099

4. Riboflavin Kinase, EC 2.7.1.26
   ATP + Riboflavin => ADP + FMN + proton  (cytoplasm)
   Genes: g.206609.CDS.3202 and g.206609.CDS.3202
   KEGG R00549; MetaNetX MNXR103429

5. FMN Adenylyltransferase, EC 2.7.7.2
   ATP + FMN + proton => Flavin adenine dinucleotide oxidized + Diphosphate  (cytoplasm)
   Genes: g.206609.CDS.3202 and g.206609.CDS.3202
   Rhea 17240; KEGG R00161; MetaNetX MNXR95501

6. FMN reductase, EC 1.5.1.29
   FMN + proton + Nicotinamide adenine dinucleotide - reduced => Reduced FMN + Nicotinamide adenine dinucleotide  (cytoplasm)
   Genes: g.206609.CDS.568
   MetaNetX MNXR69003

7. Ferroxidase, EC 1.16.3.1
   4 Fe2+ + 4 proton + O2 => 4 Fe3+ + 2 Water  (cytoplasm)
   Genes: g.206609.CDS.1898 or g.206609.CDS.869
   MetaNetX MNXR2250

8. GTP cyclohydrolase II, EC 3.5.4.25
   GTP + 3 Water => 2,5-Diamino-6-hydroxy-4-(5-phosphoribosylamino)-pyrimidine + Formate + 2 proton + Diphosphate  (cytoplasm)
   Genes: g.206609.CDS.3590 or g.206609.CDS.3298
   MetaNetX MNXR2835

9. diaminohydroxyphosphoribosylaminopyrimidine deaminase, EC 3.5.4.26
   2,5-Diamino-6-hydroxy-4-(5-phosphoribosylamino)-pyrimidine + Water + proton => 5-Amino-6-(5-phosphoribosylamino)uracil + Ammonium  (cytoplasm)
   Genes: (g.206609.CDS.3239 and g.206609.CDS.3239) or g.206609.CDS.938
   MetaNetX MNXR82287

10. 5-amino-6-(5-phosphoribosylamino)uracil reductase, EC 1.1.1.193
   5-Amino-6-(5-phosphoribosylamino)uracil + proton + Nicotinamide adenine dinucleotide phosphate - reduced => 5-Amino-6-(5-phosphoribitylamino)uracil + Nicotinamide adenine dinucleotide phosphate  (cytoplasm)
   Genes: g.206609.CDS.3239 or g.206609.CDS.3239
   MetaNetX MNXR745

11. pyrimidine phosphatase, EC 3.1.3.-
   5-Amino-6-(5-phosphoribitylamino)uracil + Water => 4-(1-D-Ribitylamino)-5-aminouracil + hydrogenphosphate  (cytoplasm)
   MetaNetX MNXR4352

12. GTP diphosphokinase, EC 2.7.6.5
   ATP + GTP => AMP + Guanosine 3-diphosphate 5-triphosphate + proton  (cytoplasm)
   Genes: g.206609.CDS.271 or g.206609.CDS.2679
   MetaNetX MNXR69192

Subsystem: Vitamin B2 metabolism